Organism: Solimonas terrae. Proteins placed by automatic annotation (unreviewed entries).

Member: acyl phosphate:glycerol-3-phosphate acyltransferase (EC 2.3.1.275). Genes: plsY (G7Y85_12025, A0A6M2BSB8)
  an acyl phosphate + sn-glycerol 3-phosphate = a 1-acyl-sn-glycero-3-phosphate + phosphate [RHEA:34075]
Member: phosphate acyltransferase (EC 2.3.1.274). Genes: plsX (G7Y85_18690, A0A6M2BW51)
  a fatty acyl-[ACP] + phosphate = an acyl phosphate + holo-[ACP] [RHEA:42292]

Pathway: phospholipid metabolism (lipid metabolism) in Solimonas terrae.
